FAD biosynthesis in Desulfobacula phenolica

Class: Cofactor biosynthesis. Proteins placed by automatic annotation (unreviewed entries).

Sub-pathway: FAD from FMN
Step 1 of 1: FAD synthase (EC 2.7.7.2); riboflavin kinase (EC 2.7.1.26). Genes: SAMN04487931_101419 (A0A1H2DPT6)
  FMN + ATP + H(+) = FAD + diphosphate [RHEA:17237]
  riboflavin + ATP = FMN + ADP + H(+) [RHEA:14357]
